A KEGG organism pathway
Organism: Streptomyces nigrescens (Prokaryotes > Bacteria > Actinomycetota > Streptomyces)
Projected from a reference pathway through KEGG orthologs, so not all of it need apply to this organism.

Genes
- HEK616_57230: undecaprenyl-phosphate alpha-N-acetylglucosaminyl 1-phosphate transferase [K02851; EC 2.7.8.33, 2.7.8.35]

The pathway described above: O-Antigen repeat unit biosynthesis - Streptomyces nigrescens
KEGG pathway snig00542
Class: Metabolism > Glycan biosynthesis and metabolism
